Fatty acid beta-oxidation in Cephalotus follicularis

Class: Lipid metabolism. Proteins placed by automatic annotation (unreviewed entries).

Member: enoyl-CoA hydratase (EC 4.2.1.17); 3-hydroxybutyryl-CoA epimerase (EC 5.1.2.3); Delta(3)-Delta(2)-enoyl-CoA isomerase (EC 5.3.3.8). Genes: CFOL_v3_07664 (A0A1Q3B7X5), CFOL_v3_21895 (A0A1Q3CDY6)
  a (3S)-3-hydroxyacyl-CoA = a (2E)-enoyl-CoA + H2O [RHEA:16105]
  a 4-saturated-(3S)-3-hydroxyacyl-CoA = a (3E)-enoyl-CoA + H2O [RHEA:20724]
  (3S)-3-hydroxybutanoyl-CoA = (3R)-3-hydroxybutanoyl-CoA [RHEA:21760]
  a (3E)-enoyl-CoA = a 4-saturated (2E)-enoyl-CoA [RHEA:45228]
  a (3Z)-enoyl-CoA = a 4-saturated (2E)-enoyl-CoA [RHEA:45900]
Other members. Genes: CFOL_v3_14833 (A0A1Q3BTQ3)
